Pathway: Nucleotide excision repair - Nothoprocta perdicaria (Chilean tinamou)
KEGG pathway npd03420
Organism: Nothoprocta perdicaria (Chilean tinamou) (Eukaryotes > Animals > Birds > Palaeognathae)
Projected from a reference pathway through KEGG orthologs, so not all of it need apply to this organism.
Class: Genetic Information Processing > Replication and repair

[Genes]
CDK7 (112944097): cyclin-dependent kinase 7 [K02202; EC 2.7.11.22, 2.7.11.23]
POLE (112956378): DNA polymerase epsilon catalytic subunit A [K02324; EC 2.7.7.7]
POLE2 (112957797): DNA polymerase epsilon subunit 2 isoform X1 [K02325; EC 2.7.7.7]
POLE3 (112956126): DNA polymerase epsilon subunit 3 [K02326; EC 2.7.7.7]
POLR2A (112957876): DNA-directed RNA polymerase II subunit RPB1 [K03006; EC 2.7.7.6]
POLR2L (112943595): DNA-directed RNA polymerases I, II, and III subunit RPABC5 [K03007]
POLR2J (112956691): DNA-directed RNA polymerase II subunit RPB11-a [K03008]
POLR2K (112956537): DNA-directed RNA polymerases I, II, and III subunit RPABC4 [K03009]
POLR2B (112953437): DNA-directed RNA polymerase II subunit RPB2 [K03010; EC 2.7.7.6]
POLR2C (112943222): DNA-directed RNA polymerase II subunit RPB3 [K03011]
POLR2D (112949215): DNA-directed RNA polymerase II subunit RPB4 [K03012]
POLR2E (112946818): DNA-directed RNA polymerases I, II, and III subunit RPABC1 [K03013]
POLR2F (112947725): DNA-directed RNA polymerases I, II, and III subunit RPABC2 [K03014]
POLR2G (112956623): DNA-directed RNA polymerase II subunit RPB7 [K03015]
POLR2H (112952438): DNA-directed RNA polymerases I, II, and III subunit RPABC3 isoform X1 [K03016]
GTF2H1 (112951461): general transcription factor IIH subunit 1 [K03141]
112944632: general transcription factor IIH subunit 2 [K03142]
GTF2H3 (112945801): general transcription factor IIH subunit 3 [K03143]
GTF2H4 (112949223): LOW QUALITY PROTEIN: general transcription factor IIH subunit 4 [K03144]
POLD3 (112949168): DNA polymerase delta subunit 3 [K03504]
POLE4 (112943941): DNA polymerase epsilon subunit 4 [K03506; EC 2.7.7.7]
RBX1 (112946469): E3 ubiquitin-protein ligase RBX1 [K03868; EC 2.3.2.32]
PCNA (112950905): proliferating cell nuclear antigen [K04802]
CCNH (112945615): cyclin-H [K06634]
RPA1 (112954583): replication protein A 70 kDa DNA-binding subunit [K07466]
DDB2 (112943809): DNA damage-binding protein 2 [K10140]
ERCC8 (112945513): DNA excision repair protein ERCC-8 [K10570]
CUL4B (112946942): LOW QUALITY PROTEIN: cullin-4B [K10609]
CUL4A (112951588): cullin-4A [K10609]
DDB1 (112952733): DNA damage-binding protein 1 [K10610]
RPA2 (112951883): replication protein A 32 kDa subunit [K10739]
RPA3 (112944767): replication protein A 14 kDa subunit [K10740]
LIG1 (112954082): DNA ligase 1 [K10747; EC 6.5.1.1, 6.5.1.6, 6.5.1.7]
RFC1 (112945924): replication factor C subunit 1 isoform X1 [K10754]
RFC4 (112952555): replication factor C subunit 4 [K10755]
RFC2 (112956724): replication factor C subunit 2 [K10755]
RFC3 (112942886): replication factor C subunit 3 [K10756]
RFC5 (112950377): replication factor C subunit 5 [K10756]
XPC (112958675): xeroderma pigmentosum group C-complementing protein [K10838]
RAD23A (112955513): UV excision repair protein RAD23 homolog A [K10839]
RAD23B (112956412): UV excision repair protein RAD23 homolog B [K10839]
112947041: centrin-2 [K10840]
112947042: caltractin-like [K10840]
ERCC6 (112957725): DNA excision repair protein ERCC-6 [K10841]
MNAT1 (112959697): CDK-activating kinase assembly factor MAT1 isoform X1 [K10842]
ERCC3 (112959707): general transcription and DNA repair factor IIH helicase subunit XPB isoform X1 [K10843; EC 5.6.2.4]
ERCC2 (112956262): general transcription and DNA repair factor IIH helicase subunit XPD [K10844; EC 5.6.2.3]
GTF2H5 (112951655): general transcription factor IIH subunit 5 [K10845]
112951366: DNA excision repair protein ERCC-5 [K10846]
XPA (112948930): DNA-repair protein complementing XP-A cells [K10847]
ERCC4 (112955722): DNA excision repair protein ERCC-4 [K10848; EC 3.1.-.-]
UVSSA (112943110): UV-stimulated scaffold protein A [K23720]
